Fatty acid biosynthesis in Sphingobacterium alkalisoli

Class: Lipid metabolism. Proteins placed by automatic annotation (unreviewed entries).

Member: enoyl-[acyl-carrier-protein] reductase (NADH) (EC 1.3.1.9); trans-2-enoyl-CoA reductase (NAD(+)) (EC 1.3.1.44). Genes: fabV (FAZ19_08245, A0A4U0H5K2)
  a 2,3-saturated acyl-[ACP] + NAD(+) = a (2E)-enoyl-[ACP] + NADH + H(+) [RHEA:10240]
  a 2,3-saturated acyl-CoA + NAD(+) = a (2E)-enoyl-CoA + NADH + H(+) [RHEA:18177]
Member: beta-ketoacyl-[acyl-carrier-protein] synthase III (EC 2.3.1.180). Genes: fabH (FAZ19_05905, A0A4U0H457), fabH (FAZ19_05165, A0A4V5LZI4)
  malonyl-[ACP] + acetyl-CoA + H(+) = 3-oxobutanoyl-[ACP] + CO2 + CoA [RHEA:12080]
Member: 3-oxoacyl-[acyl-carrier-protein] reductase (EC 1.1.1.100). Genes: fabG (FAZ19_12875, A0A4U0H2V2)
  a (3R)-hydroxyacyl-[ACP] + NADP(+) = a 3-oxoacyl-[ACP] + NADPH + H(+) [RHEA:17397]
Member: beta-ketoacyl-[acyl-carrier-protein] synthase I (EC 2.3.1.41); beta-ketoacyl-[acyl-carrier-protein] synthase II (EC 2.3.1.179). Genes: fabF (FAZ19_20200, A0A4U0GTW0), fabF (FAZ19_03255, A0A4U0H930)
  a fatty acyl-[ACP] + malonyl-[ACP] + H(+) = a 3-oxoacyl-[ACP] + holo-[ACP] + CO2 [RHEA:22836]
  (9Z)-hexadecenoyl-[ACP] + malonyl-[ACP] + H(+) = 3-oxo-(11Z)-octadecenoyl-[ACP] + holo-[ACP] + CO2 [RHEA:55040]
Other members. Genes: acpP (FAZ19_03250, A0A4U0H8T8), accB (FAZ19_05160, A0A4U0HA19), acpP (FAZ19_23500, A0A4V5LWR8), acpP (FAZ19_03055, A0A4V5LZE1)
